Porphyrin and chlorophyll metabolism in unclassified Muribaculaceae (metagenomic species pangenome msp_0862)
Subsystem of Gut microbiome atlas model msp_0862, a genome-scale metabolic model of unclassified Muribaculaceae (metagenomic species pangenome msp_0862). It holds 14 reactions.
The model file names no subsystems; reactions are grouped by the subsystem or pathway that their identifiers have in BiGG, VMH, KEGG or MetaCyc, so a group may be only a fragment of its pathway.

1. 5-Aminolevulinate hydro-lyase(adding 5-aminolevulinate and (rxn00029), EC 4.2.1.24
   2 5-Aminolevulinate -> 2 H2O + H+ + Porphobilinogen  (cytosol)

2. Porphobilinogen ammonia-lyase (polymerizing) (rxn00060), EC 2.5.1.61, 4.3.1.8
   H2O + 4 Porphobilinogen -> 4 NH3 + Hydroxymethylbilane  (cytosol)

3. Hydroxymethylbilane hydro-lyase(cyclizing) (rxn02264), EC 4.2.1.75
   Hydroxymethylbilane <-> H2O + UroporphyrinogenIII  (cytosol)

4. Protoporphyrin ferro-lyase (rxn00224), EC 4.99.1.1
   Protoporphyrin + Fe2+ -> Heme + 2 H+  (cytosol)

5. (S)-4-Amino-5-oxopentanoate 4,5-aminomutase (rxn01629), EC 5.4.3.8
   5-Aminolevulinate <-> L-Glutamate1-semialdehyde  (cytosol)

6. L-glutamate-semialdehyde: NADP+ (rxn06591), EC 1.2.1.70
   NADPH + H+ + L-Glutamyl-tRNA-Glu <-> NADP + L-Glutamate1-semialdehyde + tRNA-Glu  (cytosol)

7. L-Glutamate:tRNA(Glu) ligase (AMP-forming) (rxn06937), EC 6.1.1.17, 6.1.1.24
   ATP + L-Glutamate + H+ + tRNA-Glu -> PPi + AMP + L-Glutamyl-tRNA-Glu  (cytosol)

8. Nicotinate-nucleotide:dimethylbenzimidazole (rxn02897), EC 2.4.2.21
   Nicotinate ribonucleotide + Dimethylbenzimidazole <-> H+ + Niacin + alpha-Ribazole 5'-phosphate  (cytosol)

9. alpha-ribazole 5-phosphate phosphatase (rxn03150), EC 3.1.3.73
   H2O + alpha-Ribazole 5'-phosphate -> Phosphate + H+ + alpha-Ribazole  (cytosol)

10. Adenosylcobalamin 5'-phosphate synthase (rxn03538), EC 2.7.8.26
   alpha-Ribazole + Adenosylcobinamide-GDP <-> GMP + Calomide  (cytosol)

11. cob(I)alamin adenosyltransferase (rxn08194), EC 2.5.1.17
   ATP + Cbl <-> Calomide + Triphosphate  (cytosol)

12. ATP:cob(I)yrinic acid-a,c-diamide Cobeta-adenosyltransferase (rxn03535), EC 2.5.1.17
   Triphosphate + Adenosyl cobyrinate diamide -> ATP + Cob(I)yrinate diamide  (cytosol)

13. ATP:cobinamide Cobeta-adenosyltransferase (rxn05029), EC 2.5.1.17
   Triphosphate + Adenosyl cobinamide -> ATP + Cobinamide  (cytosol)

14. coproporphyrinogen-III:S-adenosyl-L-methionine (rxn04704), EC 1.3.99.22
   2 S-Adenosyl-L-methionine + CoproporphyrinogenIII <-> 2 CO2 + 2 L-Methionine + ProtoporphyrinogenIX + 2 5'-Deoxyadenosine  (cytosol)